Pathway: Phenylalanine metabolism - Microbacterium wangruii
KEGG pathway mwn00360
Organism: Microbacterium wangruii (Prokaryotes > Bacteria > Actinomycetota > Microbacterium)
Projected from a reference pathway through KEGG orthologs, so not all of it need apply to this organism.
Only part of this genome's gene assignments is listed here.
Class: Metabolism > Amino acid metabolism

## Reactions
  Phenylpyruvate <=> L-Phenylalanine. L-Phenylalanine + 2-Oxoglutarate <=> Phenylpyruvate + L-Glutamate (R00694, EC 2.6.1.1). Catalysed by aspartate aminotransferase: QNO26_03200.
  L-Phenylalanine => 2-Phenylacetamide. L-Phenylalanine + Oxygen <=> 2-Phenylacetamide + CO2 (R00698, EC 1.11.1.21). Catalysed by catalase-peroxidase: katG (QNO26_11405).
